ceramide degradation

Organism: Zostera marina
Source: ZmarinaCyc enzyme list, placed on PMN pathways by enzyme name (computationally predicted pathway/genome database)

Reaction steps:
1. a ceramide + H2O => a sphingoid base + a fatty acid (EC 3.5.1.23; RXN-11375)
   no enzyme is linked to this step in the database
2. a sphingoid base + ATP => a sphingoid 1-phosphate + ADP + H+ (EC 2.7.1.91; RXN-11376)
   enzyme: sphingoid base kinase, encoded by Zosma03g24920, Zosma02g16520
3. a sphingoid 1-phosphate => O-phosphoethanolamine + an aldehyde (RXN-11377)
   no enzyme is linked to this step in the database

Genes (2): Zosma03g24920, Zosma02g16520

Identifier: PWY-6483
Pathway class: Fatty Acid and Lipid Degradation
Evidence in the reference record: computational

Summary (from the reference record of this pathway):
General Background Sphingolipids are ubiquitous cell components present in eukaryotes and bacteria. A sphingolipid molecule is typically composed of a long-chain base (LCB, also known as sphingoid base), an amide linked fatty acyl chain, and a polar head. Ceramides (without a polar head group), glycosylceramides, and glycosylinositolphosphoceramides (GIPCs) are the predominant plant sphingolipids. Sphingomyelin, with phosphocholine as the polar head group, is the major sphingolipid in animals. Yeast contains predominantly inositolphosphoceramides (reviewed in [PMID 20028469]. Some physiological roles of sphingolipids have been determined. Ceramides have been well known as inducers of programmed cell death in animal cells, and the same role was evidenced in plants (reviewed in [PMID 20028469]). In plants, GIPCs are involved in maintaining Golgi and ER integrity, in symbiosis, and function as GPI anchors for proteins (reviewed in [PMID 20028469]). Glycosylsphingolipids play roles in increasing plasma membrane stability, reducing ion permeability and pathogenesis. They were also implicated in chilling and freezing tolerance, as well as drought tolerance in plants (reviewed in [PMID 20028469]). Free LCBs (sphingoids) and phosphorylated LCBs (LCB-Ps, sphingoid 1-phosphates) were implicated as mediators of cellular responses. Like ceramides, LCBs were shown to promote programmed cell death in mammalian and plant cells. LCB-Ps were shown to be signaling intermediates in various cellular responses such as proliferation, differentiation, and cytoskeleton organization (reviewed in [PMID 20028469]). About This Pathway Ceramides are degraded by ceramidases. Ceramidases hydrolyze the N-acyl linkage between the long chain bases and the fatty acyl moieties. Ceramidases have been well characterized from human, yeast and a number of other organisms. The only characterized plant ceramidase is a rice ceramidase which however did not act with any of the predominant plant ceramides in vitro [PMID 18547394]. Expressing the rice ceramidase in a yeast mutant increased the yeast endogenous phytoceramide level, which indicated a reverse ceramidase activity of the rice enzyme. The in planta role of this plant ceramidase is unclear. Free long chain bases liberated from ceramides are further degraded into corresponding aldehydes and a phosphorylethanolamine via the intermediate long chain base 1-phosphates.
